# Cell cycle organisation > organellar DNA replication > RNA primer removal > mitochondrial RNA exonuclease

Organism: Ananas comosus
Source: MapMan bin assignment (PLAZA 5.0)

Genes assigned to this bin (1):
- Aco013377

Identifier: 13.5.6.2
Parent bin: Cell cycle organisation > organellar DNA replication > RNA primer removal
